A KEGG organism pathway
Organism: Acinetobacter gyllenbergii (Prokaryotes > Bacteria > other Gammaproteobacteria > Acinetobacter)
Genes are placed on KEGG's reference pathway by orthology. The organism may not use every step.

Reaction sequence 1:
1. Acetyl-CoA <=> Acetyl phosphate. Acetyl-CoA + Orthophosphate <=> CoA + Acetyl phosphate (R00230, EC 2.3.1.8). Catalysed by phosphate acetyltransferase: FPL18_09615.
2. Acetyl phosphate <=> Acetate. ATP + Acetate <=> ADP + Acetyl phosphate (R00315, EC 2.7.2.1). Catalysed by acetate kinase: FPL18_09620.

Further reactions:
Taurine => Sulfoacetaldehyde. Taurine + H2O + 2 Ferricytochrome c <=> Sulfoacetaldehyde + Ammonia + 2 Ferrocytochrome c + 2 H+ (R01685, EC 1.4.2.-). Catalysed by taurine dehydrogenase small subunit: FPL18_06265.
Taurine => Aminoacetaldehyde + Sulfite. Taurine + 2-Oxoglutarate + Oxygen <=> Sulfite + Aminoacetaldehyde + Succinate + CO2 (R05320, EC 1.14.11.17). Catalysed by taurine dioxygenase: tauD (FPL18_01095).

Name of this pathway: Taurine and hypotaurine metabolism - Acinetobacter gyllenbergii
KEGG pathway agyl00430
Class: Metabolism > Metabolism of other amino acids

Modules complete in this genome:
Phosphate acetyltransferase-acetate kinase pathway, acetyl-CoA => acetate (M00579)
